One subsystem of Path2Models BMID000000141373, a genome-scale metabolic model of Encephalitozoon cuniculi (strain GB-M1): 1 reaction and 1 gene.
The model assigns no subsystems; reactions are grouped by the KEGG pathway of their KEGG reaction, so a group may be only a fragment of its pathway. Arrows are two-way because the pipeline did not curate directions.

- H(+) + CoA + ADP ⇌ ATP + 3'-dephospho-CoA(2-) in the intracellular. ATP:dephospho-CoA 3'-phosphotransferase (EC 2.7.1.24), encoded by ECU11_0300.

Subsystem: Pantothenate and CoA biosynthesis